A KEGG organism pathway
Organism: Lethenteron reissneri (Far Eastern brook lamprey) (Eukaryotes > Animals > other Vertebrates > Jawless fishes)
The steps and any description are KEGG's general ones. This genome's genes are matched to them by orthology.

## Reaction sequence 1 (genes listed for only part of it)
Step 1: 1-Phosphatidyl-D-myo-inositol => (GlcNAc)1 (Ino-P)1. UDP-N-acetyl-D-glucosamine + 1-Phosphatidyl-D-myo-inositol <=> UDP + G00143 (R05916, EC 2.4.1.198). Catalysed by phosphatidylinositol N-acetylglucosaminyltransferase subunit A: PIGA (133358800); phosphatidylinositol N-acetylglucosaminyltransferase subunit H: PIGH (133342229); phosphatidylinositol N-acetylglucosaminyltransferase subunit Q: PIGQ (133344968); phosphatidylinositol N-acetylglucosaminyltransferase subunit P: PIGP (133352449).
Step 2: (GlcNAc)1 (Ino-P)1 => (GlcN)1 (Ino-P)1. G00143 + H2O <=> G00144 + Acetate (R05917, EC 3.5.1.89). Catalysed by N-acetylglucosaminylphosphatidylinositol deacetylase: PIGL (133348793).
Step 3: (GlcN)1 (Ino-P)1 => (GlcN)1 (Ino(acyl)-P)1. Reaction R05918. No gene is listed for this step.
Step 4: (GlcN)1 (Ino(acyl)-P)1 => (GlcN)1 (Ino(acyl)-P)1 (Man)1. Dolichyl phosphate D-mannose + G00145 <=> Dolichyl phosphate + G00146 (R05919, EC 2.4.1.-). Catalysed by GPI mannosyltransferase 1 subunit M: PIGM (133350985); GPI mannosyltransferase 1 subunit X: PIGX (133362911).
Step 5: (GlcN)1 (Ino(acyl)-P)1 (Man)1 <=> (GlcN)1 (Ino(acyl)-P)1 (Man)2. G00146 + Dolichyl phosphate D-mannose <=> G13128 + Dolichyl phosphate (R12350, EC 2.4.1.-). Catalysed by GPI mannosyltransferase 2: PIGV (133351109).
Step 6: (GlcN)1 (Ino(acyl)-P)1 (Man)2 <=> (GlcN)1 (Ino(acyl)-P)1 (Man)2 (EtN)1 (P)1. G13128 + Phosphatidylethanolamine <=> G00148 + 1,2-Diacyl-sn-glycerol (R12351, EC 2.7.-.-). Catalysed by GPI ethanolamine phosphate transferase 1: PIGN (133340408).
Step 7: (GlcN)1 (Ino(acyl)-P)1 (Man)2 (EtN)1 (P)1 => (GlcN)1 (Ino(acyl)-P)1 (Man)3 (EtN)1 (P)1. Dolichyl phosphate D-mannose + G00148 <=> Dolichyl phosphate + G00149 (R05922, EC 2.4.1.-). Catalysed by GPI mannosyltransferase 3: PIGB (133347793).
Step 8: (GlcN)1 (Ino(acyl)-P)1 (Man)3 (EtN)1 (P)1 => (GlcN)1 (Ino(acyl)-P)1 (Man)3 (EtN)2 (P)2. Phosphatidylethanolamine + G00149 <=> 1,2-Diacyl-sn-glycerol + G13044 (R08107, EC 2.7.-.-). Catalysed by GPI ethanolamine phosphate transferase 2/3 subunit F: PIGF (133357638); GPI ethanolamine phosphate transferase 3 subunit O: 133343896.
Step 9: (GlcN)1 (Ino(acyl)-P)1 (Man)3 (EtN)2 (P)2 => (GlcN)1 (Ino(acyl)-P)1 (Man)3 (EtN)3 (P)3. Phosphatidylethanolamine + G13044 <=> 1,2-Diacyl-sn-glycerol + G13152 (R12702, EC 2.7.-.-). Catalysed by GPI ethanolamine phosphate transferase 2/3 subunit F: PIGF.

## Reaction sequence 2 (genes listed for only part of it)
Step 1: C22970 => C22971. C22970 + H2O <=> C22971 + Hexadecanoic acid (R13398, EC 3.-.-.-). Catalysed by GPI inositol-deacylase: PGAP1 (133345178).
Step 2: C22971 => C22963. Reaction R13399. No gene is listed for this step.
Step 3: C22963 => C22964. C22963 + H2O <=> C22964 + Unsaturated fatty acid (R13394, EC 3.1.1.-). Catalysed by post-GPI attachment to proteins factor 3: PGAP3 (133344859).
Step 4: C22964 => C22965. C22964 + Stearoyl-CoA <=> C22965 + CoA (R13396, EC 2.3.1.-). Catalysed by post-GPI attachment to proteins factor 2: PGAP2 (133357772).

## Further reactions
(GlcN)1 (Ino(acyl)-P)1 (Man)4 (EtN)1 (P)1 + Phosphatidylethanolamine => (GlcN)1 (Ino(acyl)-P)1 (Man)4 (EtN)2 (P)2. Phosphatidylethanolamine + G00140 <=> 1,2-Diacyl-sn-glycerol + G00141 (R05923, EC 2.7.-.-). Catalysed by GPI ethanolamine phosphate transferase 2/3 subunit F: PIGF; GPI ethanolamine phosphate transferase 3 subunit O: 133343896.
(GlcN)1 (Ino(acyl)-P)1 (Man)4 (EtN)2 (P)2 + Phosphatidylethanolamine => (GlcN)1 (Ino(acyl)-P)1 (Man)4 (EtN)3 (P)3. Phosphatidylethanolamine + G00141 <=> 1,2-Diacyl-sn-glycerol + G00151 (R05924, EC 2.7.-.-). Catalysed by GPI ethanolamine phosphate transferase 2/3 subunit F: PIGF.
C22972 => Hexadecanoic acid + C22966. C22972 + H2O <=> C22966 + Hexadecanoic acid (R12687, EC 3.-.-.-). Catalysed by GPI inositol-deacylase: PGAP1.
C22966 => C22967. C22966 + H2O <=> C22967 + Unsaturated fatty acid (R13395, EC 3.1.1.-). Catalysed by post-GPI attachment to proteins factor 3: PGAP3.
(GlcN)1 (Man)3 (EtN)2 (P)2 (protein)1 (Ino-P)1 => (GalNAc)1 (GlcN)1 (Man)3 (EtN)2 (P)2 (protein)1 (Ino-P)1. UDP-N-acetyl-D-galactosamine + G13046 <=> UDP + G13350 (R13390). Catalysed by post-GPI attachment to proteins factor 4: PGAP4 (133348406).
(GalNAc)1 (GlcN)1 (Man)3 (EtN)2 (P)2 (protein)1 (Ino-P)1 => (Gal)1 (GalNAc)1 (GlcN)1 (Man)3 (EtN)2 (P)2 (protein)1 (Ino-P)1. UDP-D-galactose + G13350 <=> UDP + G13351 (R13391, EC 2.4.1.62). Catalysed by ganglioside galactosyltransferase: 133354722.

## Other genes on the map
GPAA1 (133355956): GPI-anchor transamidase subunit GAA1 [K05289]
PIGK (133341703): GPI-anchor transamidase subunit K [K05290]
PIGT (133343344): GPI-anchor transamidase subunit T [K05292]
PIGU (133354962): GPI-anchor transamidase subunit U [K05293]

The pathway described above: Glycosylphosphatidylinositol (GPI)-anchor biosynthesis - Lethenteron reissneri (Far Eastern brook lamprey)
KEGG pathway lrj00563
Class: Metabolism > Glycan biosynthesis and metabolism

Cell surface proteins can be attached to the cell membrane via the glycolipid structure called glycosylphosphatidylinositol (GPI) anchor. Hundreds of GPI-anchored proteins have been identified in many eukaryotes ranging from protozoa and fungi to mammals. All protein-linked GPI anchors share a common core structure, characterized by the substructure Man (a1-4) GlcN (a1-6) myo-inositol-1P-lipid. Biosynthesis of GPI anchors proceeds in three stages: (i) preassembly of a GPI precursor in the ER membrane, (ii) attachment of the GPI to the C-terminus of a newly synthesized protein in the lumen of the ER, and (iii) lipid remodeling and/or carbohydrate side-chain modifications in the ER and the Golgi. Defects of GPI anchor biosynthesis gene result in a genetic disorder, paroxysmal nocturnal hemoglobinuria.
